Organism: Ascosphaera apis ARSEF 7405. Proteins placed by automatic annotation (unreviewed entries).

Other members. Genes: AAP_00603 (A0A166PIA1)

Pathway: iron-sulfur cluster biosynthesis (cofactor biosynthesis) in Ascosphaera apis ARSEF 7405.
